Clusters of the STRING functional association network
Organism: Rhodococcus erythropolis

Quorum sensing: AKD95417.1, AKD95418.1, AKE00305.1, AKD95419.1, AKD95420.1, AKE00364.1, AKD95806.1, oppC_1, AKD95808.1, AKD95827.1, AKE00367.1, AKD95828.1, AKD96112.1, AKD96113.1, AKD96114.1, AKD96115.1, AKE00415.1, AKD96167.1, AKD96168.1, AKD96169.1, AKD96170.1, AKD96171.1, AKD96740.1, AKE00704.1, AKD97923.1, AKD97924.1, AKD97926.1, AKD98566.1, AKD98567.1, AKD98568.1, AKD98569.1, AKD99125.1, AKD99176.1, AKD99402.1, AKD99403.1, AKD99404.1, oppF_2
Quorum sensing: AKD95417.1, AKD95418.1, AKE00305.1, AKD95419.1, AKD95420.1, AKE00364.1, AKD95806.1, oppC_1, AKD95808.1, AKD95827.1, AKE00367.1, AKD95828.1, AKD96167.1, AKD96168.1, AKD96169.1, AKD96170.1, AKD96171.1, AKD96740.1, AKE00704.1, AKD97923.1, AKD97924.1, AKD97926.1, AKD98566.1, AKD98567.1, AKD98568.1, AKD98569.1, AKD99176.1, AKD99402.1, AKD99403.1, AKD99404.1, oppF_2
Mixed, incl. Cyclic nucleotide-binding domain, and Trypsin-like peptidase domain: crp, AKD95791.1, AKD95793.1, AKD95794.1, AKD95795.1
Mixed, incl. Peptide transport, and Bacterial extracellular solute-binding proteins, family 5 Middle: AKD95417.1, AKD95418.1, AKE00305.1, AKD95419.1, AKD95420.1, AKD95827.1, AKE00367.1, AKD95828.1, AKD96167.1, AKD96168.1, AKD96169.1, AKD96170.1, AKD96171.1, AKD96740.1, AKE00704.1, AKD97923.1, AKD97924.1, AKD97926.1, AKD98566.1, AKD98567.1, AKD98568.1, AKD98569.1
Mixed, incl. Oligopeptide/dipeptide transporter, C-terminal region, and ABC transporter type 1, GsiC-like, N-terminal domain: AKD95417.1, AKD95418.1, AKE00305.1, AKD95419.1, AKD95420.1, AKD95827.1, AKE00367.1, AKD95828.1, AKD96740.1, AKE00704.1, AKD97923.1, AKD97924.1, AKD97926.1, AKD98566.1, AKD98567.1, AKD98568.1, AKD98569.1
ABC transporter type 1, GsiC-like, N-terminal domain, and Peptide transport: AKD95417.1, AKD95418.1, AKE00305.1, AKD95419.1, AKD95420.1
Mixed, incl. ABC transporter type 1, GsiC-like, N-terminal domain, and Oligopeptide/dipeptide transporter, C-terminal region: AKD95827.1, AKE00367.1, AKD95828.1, AKD96740.1, AKE00704.1, AKD97923.1, AKD97924.1, AKD97926.1
Mixed, incl. Nickel cation transport, and Peptide transport: AKD96167.1, AKD96168.1, AKD96169.1, AKD96170.1, AKD96171.1
ABC transporter type 1, GsiC-like, N-terminal domain, and Peptide transport: AKD99176.1, AKD99402.1, AKD99403.1, AKD99404.1, oppF_2
Peptide transport, and Bacterial extracellular solute-binding proteins, family 5 Middle: AKD96112.1, AKD96113.1, AKD96114.1, AKD96115.1, AKE00415.1
Mixed, incl. Solute-binding protein family 5, and Oligopeptide/dipeptide transporter, C-terminal region: dppE, AKD96566.1, AKD96567.1, AKD96568.1, AKD96569.1, AKD96570.1, AKD96571.1, AKD96572.1
Mixed, incl. WD40-like Beta Propeller Repeat, and Solute-binding protein family 5: AKD95865.1, AKD96153.1, AKD96154.1, AKD96155.1, AKD96156.1, AKD96158.1, AKE00424.1, menC, AKE00425.1, AKD96180.1, AKD96181.1, AKD96619.1, AKE00943.1, AKD99401.1, AKE00944.1, AKD99406.1, AKD99407.1, menC-3
Mixed, incl. WD40-like Beta Propeller Repeat, and Mandelate racemase / muconate lactonizing enzyme, N-terminal domain: AKD96158.1, AKE00424.1, menC, AKE00425.1, AKD96180.1, AKD96181.1, AKE00943.1, AKD99401.1, AKE00944.1, AKD99406.1, AKD99407.1, menC-3
Mixed, incl. Enolase-like, N-terminal, and WD40-like Beta Propeller Repeat: AKE00943.1, AKD99401.1, AKE00944.1, AKD99406.1, AKD99407.1, menC-3
Mixed, incl. WD40-like Beta Propeller Repeat, and Mandelate racemase / muconate lactonizing enzyme, N-terminal domain: AKD96158.1, AKE00424.1, menC, AKE00425.1, AKD96180.1, AKD96181.1
Mixed, incl. Beta-lactamase, and Dipeptidase activity: AKD96003.1, AKE00427.1, nhaX, AKD96256.1, fadR_8, AKD96338.1, AKE00454.1, AKD96339.1, AKD96340.1, AKD96341.1, anmK, AKD96343.1, murQ, AKD96353.1, AKD96354.1, AKD96355.1, AKD96632.1, AKD97373.1, AKD97374.1, AKD97376.1, AKE00630.1, AKD97377.1, AKD97457.1, AKD98727.1, AKD98782.1, AKD99136.1, AKE00909.1, AKD99137.1, AKD99138.1, AKD99511.1, AKD99512.1, AKD99513.1, AKD99514.1, AKD99784.1, AKE01076.1
Mixed, incl. Beta-lactamase, and Dipeptidase activity: AKD96003.1, AKE00427.1, AKD96353.1, AKD96354.1, AKD96355.1, AKD96632.1, AKD97373.1, AKD97374.1, AKD97376.1, AKE00630.1, AKD97377.1, AKD97457.1, AKD98727.1, AKD98782.1, AKD99136.1, AKE00909.1, AKD99137.1, AKD99138.1, AKD99511.1, AKD99512.1, AKD99513.1, AKD99514.1, AKD99784.1, AKE01076.1
Mixed, incl. Beta-lactamase, and Dipeptidase activity: AKD96003.1, AKE00427.1, AKD96632.1, AKD97373.1, AKD97374.1, AKD97376.1, AKE00630.1, AKD97377.1, AKD97457.1, AKD98727.1, AKD98782.1, AKD99511.1, AKD99512.1, AKD99513.1, AKD99514.1, AKD99784.1, AKE01076.1
Beta-lactamase, and Membrane dipeptidase (Peptidase family M19): AKD96003.1, AKE00427.1, AKD96632.1, AKD97457.1, AKD98727.1, AKD98782.1, AKD99511.1, AKD99512.1, AKD99513.1, AKD99514.1, AKD99784.1, AKE01076.1
Mixed, incl. Membrane dipeptidase (Peptidase family M19), and Glutamine amidotransferase class-I: AKD96632.1, AKD99511.1, AKD99512.1, AKD99513.1, AKD99514.1, AKE01076.1
Beta-lactamase: AKD96003.1, AKE00427.1, AKD97457.1, AKD98727.1, AKD99784.1
Mixed, incl. Folic acid catabolic process, and Lrp/AsnC ligand binding domain: AKD97373.1, AKD97374.1, AKD97376.1, AKE00630.1, AKD97377.1
Mixed, incl. SIS domain, and Alkyl sulfatase activity: AKD96338.1, AKE00454.1, AKD96339.1, AKD96340.1, AKD96341.1, anmK, AKD96343.1, murQ
glycerol-3-phosphate metabolic process, and Phosphate acyltransferases: AKD95539.1, AKD95540.1, AKD95541.1, AKE00324.1, AKD96515.1, AKD96713.1, AKD96714.1, AKD96715.1, glpK, AKD97075.1, gpsA, cdsA, AKD97526.1, AKD98162.1, AKD99030.1, glpK-2, AKD99032.1, gpsA-2, AKE01024.1
Mixed, incl. Branched-chain amino acid transport, and Periplasmic binding protein domain: AKD95804.1, AKD96479.1, AKD96480.1, AKD96481.1, AKD96482.1, livF_1, AKD96649.1, AKD96650.1, livH_1, AKD96652.1, AKD96654.1, AKD96655.1, AKD96656.1, AKD96657.1, AKD96658.1, AKD96766.1, AKD96767.1, AKD96768.1, AKD96769.1, AKE00520.1, AKD97992.1, AKE00716.1, AKD97993.1, AKD97994.1, AKD97995.1, AKD98933.1, AKD98934.1, AKD98935.1, AKD98936.1, livG, AKE00226.1
Mixed, incl. Branched-chain amino acid transport, and Periplasmic binding protein domain: AKD95804.1, AKD96479.1, AKD96480.1, AKD96481.1, AKD96482.1, livF_1, AKD96649.1, AKD96650.1, livH_1, AKD96652.1, AKD96654.1, AKD96655.1, AKD96656.1, AKD96657.1, AKD96658.1, AKD97992.1, AKE00716.1, AKD97993.1, AKD97994.1, AKD97995.1, AKD98933.1, AKD98934.1, AKD98935.1, AKD98936.1, livG, AKE00226.1
Branched-chain amino acid transport, and Branched-chain amino acid transport system / permease component: AKD96479.1, AKD96480.1, AKD96481.1, AKD96482.1, AKD96654.1, AKD96655.1, AKD96656.1, AKD96657.1, AKD96658.1, AKD97992.1, AKE00716.1, AKD97993.1, AKD97994.1, AKD97995.1, AKD98933.1, AKD98934.1, AKD98935.1, AKD98936.1, livG
Mixed, incl. Branched-chain amino acid transport, and Receptor family ligand binding region: AKD96479.1, AKD96480.1, AKD96481.1, AKD96482.1, AKD96654.1, AKD96655.1, AKD96656.1, AKD96657.1, AKD96658.1, AKD98933.1, AKD98934.1, AKD98935.1, AKD98936.1, livG
ABC transporter, permease, and Receptor family ligand binding region: AKD98933.1, AKD98934.1, AKD98935.1, AKD98936.1, livG
glycerol-3-phosphate metabolic process, and Phosphatidic acid metabolic process: AKD96515.1, glpK, AKD97075.1, gpsA, cdsA, AKD97526.1, AKD98162.1, AKD99030.1, glpK-2, AKD99032.1, gpsA-2, AKE01024.1
Branched-chain amino acid transport, and Periplasmic binding protein domain: AKD96654.1, AKD96655.1, AKD96656.1, AKD96657.1, AKD96658.1
glycerol-3-phosphate metabolic process: glpK, AKD97075.1, AKD99030.1, glpK-2, AKD99032.1
Mixed, incl. High-affinity branched-chain amino acid transport system permease protein LivM-like, and Periplasmic binding protein domain: AKD97992.1, AKE00716.1, AKD97993.1, AKD97994.1, AKD97995.1
Branched-chain amino acid transport, and Periplasmic binding protein domain: livF_1, AKD96649.1, AKD96650.1, livH_1, AKD96652.1
Mixed, incl. Periplasmic binding protein, and Branched-chain amino acid ATP-binding cassette transporter: AKD96766.1, AKD96767.1, AKD96768.1, AKD96769.1, AKE00520.1
Mixed, incl. Nickel cation binding, and Urease complex: ureA2, ureB_2, ureC, ureE, ureF, ureG_2, ureD, AKD95601.1, hypA, AKD97441.1, AKE00641.1, AKD97442.1, AKD97443.1, AKD97444.1, AKD97445.1, AKD97446.1, AKD97447.1, AKD97448.1, AKD97449.1, AKD97450.1, AKD97451.1, AKD97452.1, AKD97453.1, AKD97454.1, ureD-2, ureG, AKD99244.1, ureC-2, AKD99246.1, ureA
Mixed, incl. Protein maturation, and Enzyme activator activity: hypA, AKD97441.1, AKE00641.1, AKD97442.1, AKD97443.1, AKD97444.1, AKD97445.1, AKD97446.1, AKD97448.1, AKD97449.1, AKD97450.1, AKD97451.1, AKD97452.1, AKD97453.1, AKD97454.1
ATPase complex, and HupF/HypC family: AKD97448.1, AKD97449.1, AKD97450.1, AKD97451.1, AKD97452.1, AKD97453.1
Ferredoxin hydrogenase activity, and Enzyme activator activity: AKE00641.1, AKD97442.1, AKD97444.1, AKD97445.1, AKD97446.1
Nickel cation binding: ureA2, ureB_2, ureC, ureE, ureF, ureG_2, ureD, ureD-2, ureG, AKD99244.1, ureC-2, AKD99246.1, ureA
